Pathway: RNA polymerase - Acinetobacter lactucae
KEGG pathway alc03020
Organism: Acinetobacter lactucae (Prokaryotes > Bacteria > other Gammaproteobacteria > Acinetobacter)
Derived from the reference map by orthology, which does not show that the pathway is active here.
Class: Genetic Information Processing > Transcription

[Genes]
* OTEC02_17335: DNA-directed RNA polymerase subunit beta [K03043; EC 2.7.7.6]
* OTEC02_17330: DNA-directed RNA polymerase subunit beta' [K03046; EC 2.7.7.6]
* OTEC02_02230: DNA-directed RNA polymerase subunit alpha [K03040; EC 2.7.7.6]
* OTEC02_01620: DNA-directed RNA polymerase subunit omega [K03060; EC 2.7.7.6]
